One subsystem of EMBL GEMs Enteractinococcus helveticum UASWS1574, a genome-scale metabolic model of Enteractinococcus helveticum UASWS1574: 5 reactions and 4 genes.
The model file names no subsystems; reactions are grouped by the subsystem or pathway that their identifiers have in BiGG, VMH, KEGG or MetaCyc, so a group may be only a fragment of its pathway.

reaction | equation | compartment | EC | gene rule | PMID
Isobutyryl-CoA mutase | Butanoyl-CoA ⇌ Isobutyryl-CoA | cytosol | 5.4.99.13 | - | -
Inositol 2-dehydrogenase | Myo-Inositol + NAD+ → H+ + NADH + 2-Inosose | cytosol | 1.1.1.18 | WP_043055836.1 | -
3-oxoacid CoA-transferase (Succinyl-CoA: acetoacetate) | Acetoacetate + Succinyl-CoA → Acetoacetyl-CoA + Succinate | cytosol | 2.8.3.5 | WP_043057605.1 or (WP_043057605.1 and WP_043057606.1) | -
3-oxoacid CoA-transferase (Succinyl-CoA: 4-hydroxybutanoate) | Gamma-hydroxybutyrate + Succinyl-CoA ⇌ Succinate + 4-Hydroxybutanoyl-CoA | cytosol | - | - | -
Vinylacetyl-CoA Delta-isomerase | Vinylacetyl-CoA ⇌ Crotonoyl-CoA | cytosol | 5.3.3.3 | WP_067605500.1 | -

Subsystem: Central Metabolism